Pathway: Purine metabolism - Streptomyces yunnanensis
KEGG pathway syun00230
Organism: Streptomyces yunnanensis (Prokaryotes > Bacteria > Actinomycetota > Streptomyces)
Derived from the reference map by orthology, which does not show that the pathway is active here.
Class: Metabolism > Nucleotide metabolism

De novo purine biosynthesis, PRPP + glutamine => IMP (module M00048, complete in this genome):
1. 5-Phospho-alpha-D-ribose 1-diphosphate + L-Glutamine => 5-Phosphoribosylamine. 5-Phosphoribosylamine + Diphosphate + L-Glutamate <=> L-Glutamine + 5-Phospho-alpha-D-ribose 1-diphosphate + H2O (R01072, EC 2.4.2.14). Catalysed by amidophosphoribosyltransferase: purF (MOV08_22680).
2. 5-Phosphoribosylamine => 5'-Phosphoribosylglycinamide. ATP + 5-Phosphoribosylamine + Glycine <=> ADP + Orthophosphate + 5'-Phosphoribosylglycinamide (R04144, EC 6.3.4.13). Catalysed by phosphoribosylamine---glycine ligase: purD (MOV08_22610).
3. 5'-Phosphoribosylglycinamide => 5'-Phosphoribosyl-N-formylglycinamide. 10-Formyltetrahydrofolate + 5'-Phosphoribosylglycinamide <=> Tetrahydrofolate + 5'-Phosphoribosyl-N-formylglycinamide (R04325, EC 2.1.2.2). Catalysed by phosphoribosylglycinamide formyltransferase 1: purN (MOV08_17235).
4. 5'-Phosphoribosyl-N-formylglycinamide => 2-(Formamido)-N1-(5'-phosphoribosyl)acetamidine. ATP + 5'-Phosphoribosyl-N-formylglycinamide + L-Glutamine + H2O <=> ADP + Orthophosphate + 2-(Formamido)-N1-(5'-phosphoribosyl)acetamidine + L-Glutamate (R04463, EC 6.3.5.3). Catalysed by phosphoribosylformylglycinamidine synthase subunit PurS: purS (MOV08_22660); phosphoribosylformylglycinamidine synthase subunit PurQ / glutaminase: purQ (MOV08_22665); phosphoribosylformylglycinamidine synthase subunit PurL: purL (MOV08_22670).
5. 2-(Formamido)-N1-(5'-phosphoribosyl)acetamidine => Aminoimidazole ribotide. ATP + 2-(Formamido)-N1-(5'-phosphoribosyl)acetamidine <=> ADP + Orthophosphate + Aminoimidazole ribotide (R04208, EC 6.3.3.1). Catalysed by phosphoribosylformylglycinamidine cyclo-ligase: purM (MOV08_22685).
6. Aminoimidazole ribotide => 5-Carboxyamino-1-(5-phospho-D-ribosyl)imidazole. ATP + Aminoimidazole ribotide + HCO3- <=> ADP + Orthophosphate + 5-Carboxyamino-1-(5-phospho-D-ribosyl)imidazole (R07404, EC 6.3.4.18). Catalysed by 5-(carboxyamino)imidazole ribonucleotide synthase: MOV08_25390.
7. 5-Carboxyamino-1-(5-phospho-D-ribosyl)imidazole <=> 1-(5-Phospho-D-ribosyl)-5-amino-4-imidazolecarboxylate (R07405, EC 5.4.99.18). Catalysed by 5-(carboxyamino)imidazole ribonucleotide mutase: purE (MOV08_25395).
8. 1-(5-Phospho-D-ribosyl)-5-amino-4-imidazolecarboxylate <=> 1-(5'-Phosphoribosyl)-5-amino-4-(N-succinocarboxamide)-imidazole. ATP + 1-(5-Phospho-D-ribosyl)-5-amino-4-imidazolecarboxylate + L-Aspartate <=> ADP + Orthophosphate + 1-(5'-Phosphoribosyl)-5-amino-4-(N-succinocarboxamide)-imidazole (R04591, EC 6.3.2.6). Catalysed by phosphoribosylaminoimidazole-succinocarboxamide synthase: MOV08_22635.
9. 1-(5'-Phosphoribosyl)-5-amino-4-(N-succinocarboxamide)-imidazole <=> 1-(5'-Phosphoribosyl)-5-amino-4-imidazolecarboxamide. 1-(5'-Phosphoribosyl)-5-amino-4-(N-succinocarboxamide)-imidazole <=> Fumarate + 1-(5'-Phosphoribosyl)-5-amino-4-imidazolecarboxamide (R04559, EC 4.3.2.2). Catalysed by adenylosuccinate lyase: purB (MOV08_05925).
10. 1-(5'-Phosphoribosyl)-5-amino-4-imidazolecarboxamide => 1-(5'-Phosphoribosyl)-5-formamido-4-imidazolecarboxamide. 10-Formyltetrahydrofolate + 1-(5'-Phosphoribosyl)-5-amino-4-imidazolecarboxamide <=> Tetrahydrofolate + 1-(5'-Phosphoribosyl)-5-formamido-4-imidazolecarboxamide (R04560, EC 2.1.2.3). Catalysed by phosphoribosylaminoimidazolecarboxamide formyltransferase / IMP cyclohydrolase: purH (MOV08_17230).
11. 1-(5'-Phosphoribosyl)-5-formamido-4-imidazolecarboxamide <=> IMP. IMP + H2O <=> 1-(5'-Phosphoribosyl)-5-formamido-4-imidazolecarboxamide (R01127, EC 3.5.4.10). Catalysed by phosphoribosylaminoimidazolecarboxamide formyltransferase / IMP cyclohydrolase: purH.

Purine degradation, xanthine => urea (module M00546, complete in this genome):
1. Xanthine => Urate. Xanthine + NAD+ + H2O <=> Urate + NADH + H+ (R02103, EC 1.17.1.4). Catalysed by xanthine dehydrogenase YagR molybdenum-binding subunit: MOV08_11310, MOV08_39540; xanthine dehydrogenase YagS FAD-binding subunit: MOV08_11315, MOV08_39545; xanthine dehydrogenase YagT iron-sulfur-binding subunit: MOV08_11320, MOV08_39550.
2. Urate => 5-Hydroxyisourate. Urate + Oxygen + H2O <=> 5-Hydroxyisourate + Hydrogen peroxide (R02106, EC 1.7.3.3). Catalysed by urate oxidase: pucL (MOV08_10960).
3. 5-Hydroxyisourate => 5-Hydroxy-2-oxo-4-ureido-2,5-dihydro-1H-imidazole-5-carboxylate. 5-Hydroxyisourate + H2O <=> 5-Hydroxy-2-oxo-4-ureido-2,5-dihydro-1H-imidazole-5-carboxylate (R06601, EC 3.5.2.17). Catalysed by 5-hydroxyisourate hydrolase: uraH (MOV08_10965).
4. 5-Hydroxy-2-oxo-4-ureido-2,5-dihydro-1H-imidazole-5-carboxylate => (S)-Allantoin. 5-Hydroxy-2-oxo-4-ureido-2,5-dihydro-1H-imidazole-5-carboxylate <=> (S)-Allantoin + CO2 (R06604, EC 4.1.1.97). Catalysed by 2-oxo-4-hydroxy-4-carboxy-5-ureidoimidazoline decarboxylase: uraD (MOV08_10970), MOV08_16960.
5. (S)-Allantoin <=> Allantoate. (S)-Allantoin + H2O <=> Allantoate (R02425, EC 3.5.2.5). Catalysed by allantoinase: allB (MOV08_10870).
6. Allantoate <=> Urea. Allantoate + H2O <=> (S)-Ureidoglycolate + Urea (R02422, EC 3.5.3.4). Catalysed by allantoicase: alc (MOV08_10865), alc (MOV08_27205).

Adenine ribonucleotide degradation, AMP => Urate (module M00958, complete in this genome):
1. AMP => IMP. Reaction R00181. No gene is listed for this step.
2. IMP => Inosine. IMP + H2O <=> Inosine + Orthophosphate (R01126, EC 3.1.3.5). Catalysed by 5'-nucleotidase: MOV08_18340, MOV08_32735; 5'-nucleotidase: MOV08_26410.
3. From the substrate of step 1: AMP => Adenosine. AMP + H2O <=> Adenosine + Orthophosphate (R00183, EC 3.1.3.5). Catalysed by 5'-nucleotidase: MOV08_18340, MOV08_32735; 5'-nucleotidase: MOV08_26410.
4. Adenosine => Inosine. Adenosine + H2O <=> Inosine + Ammonia (R01560, EC 3.5.4.4). Catalysed by adenosine deaminase: MOV08_07895, MOV08_16775, MOV08_23600, MOV08_36370; purine-nucleoside/S-methyl-5'-thioadenosine phosphorylase / adenosine deaminase: pgeF (MOV08_29985).
5. Inosine <=> Hypoxanthine. Inosine + Orthophosphate <=> Hypoxanthine + alpha-D-Ribose 1-phosphate (R01863, EC 2.4.2.1). Catalysed by purine-nucleoside phosphorylase: MOV08_16660; purine-nucleoside/S-methyl-5'-thioadenosine phosphorylase / adenosine deaminase: pgeF.
6. Hypoxanthine => Xanthine. Hypoxanthine + NAD+ + H2O <=> Xanthine + NADH + H+ (R01768, EC 1.17.1.4). Catalysed by xanthine dehydrogenase YagR molybdenum-binding subunit: MOV08_11310, MOV08_39540; xanthine dehydrogenase YagS FAD-binding subunit: MOV08_11315, MOV08_39545; xanthine dehydrogenase YagT iron-sulfur-binding subunit: MOV08_11320, MOV08_39550.
7. Xanthine => Urate. Reaction R02103 (MOV08_11310, MOV08_39540, MOV08_11315, MOV08_39545, MOV08_11320, MOV08_39550), as in step 1 of module M00546.

Guanine ribonucleotide biosynthesis, IMP => GDP,GTP (module M00050, complete in this genome):
1. IMP => Xanthosine 5'-phosphate. IMP + NAD+ + H2O <=> Xanthosine 5'-phosphate + NADH + H+ (R01130, EC 1.1.1.205). Catalysed by IMP dehydrogenase: guaB (MOV08_23990), MOV08_23995.
2. Xanthosine 5'-phosphate => GMP. ATP + Xanthosine 5'-phosphate + Ammonia <=> AMP + Diphosphate + GMP (R01230, EC 6.3.5.2). Catalysed by GMP synthase (glutamine-hydrolysing): guaA (MOV08_17500). Alternatively: ATP + Xanthosine 5'-phosphate + L-Glutamine + H2O <=> AMP + Diphosphate + GMP + L-Glutamate (R01231, EC 6.3.5.2). Catalysed by GMP synthase (glutamine-hydrolysing): guaA.
3. GMP <=> GDP. ATP + GMP <=> ADP + GDP (R00332, EC 2.7.4.8). Catalysed by guanylate kinase: gmk (MOV08_33430).
4. GDP <=> GTP. ATP + GDP <=> ADP + GTP (R00330, EC 2.7.4.6). Catalysed by nucleoside-diphosphate kinase: MOV08_22325, ndk (MOV08_27360).

Adenine ribonucleotide biosynthesis, IMP => ADP,ATP (module M00049, complete in this genome):
1. IMP => N6-(1,2-Dicarboxyethyl)-AMP. GTP + IMP + L-Aspartate <=> GDP + Orthophosphate + N6-(1,2-Dicarboxyethyl)-AMP (R01135, EC 6.3.4.4). Catalysed by adenylosuccinate synthase: MOV08_22575.
2. N6-(1,2-Dicarboxyethyl)-AMP => AMP. N6-(1,2-Dicarboxyethyl)-AMP <=> Fumarate + AMP (R01083, EC 4.3.2.2). Catalysed by adenylosuccinate lyase: purB.
3. AMP <=> ADP. ATP + AMP <=> 2 ADP (R00127, EC 2.7.4.3). Catalysed by adenylate kinase: MOV08_23795.
4. ADP <=> ATP. ATP + NDP <=> ADP + Nucleoside triphosphate (R00331, EC 2.7.4.6). Catalysed by nucleoside-diphosphate kinase: MOV08_22325, ndk.

Deoxyribonucleotide biosynthesis, ADP/GDP/CDP/UDP => dATP/dGTP/dCTP/dUTP (module M00053, complete in this genome):
1. ADP => dADP. dADP + Thioredoxin disulfide + H2O <=> Thioredoxin + ADP (R02017, EC 1.17.4.1). Catalysed by ribonucleoside-diphosphate reductase alpha chain: MOV08_12570, MOV08_15185; ribonucleoside-diphosphate reductase beta chain: MOV08_15190.
2. dADP <=> dATP. ATP + dADP <=> ADP + dATP (R01137, EC 2.7.4.6). Catalysed by nucleoside-diphosphate kinase: MOV08_22325, ndk.
3. New starting compound: GDP => dGDP. dGDP + Thioredoxin disulfide + H2O <=> GDP + Thioredoxin (R02019, EC 1.17.4.1). Catalysed by ribonucleoside-diphosphate reductase alpha chain: MOV08_12570, MOV08_15185; ribonucleoside-diphosphate reductase beta chain: MOV08_15190.
4. dGDP <=> dGTP. ATP + dGDP <=> ADP + dGTP (R01857, EC 2.7.4.6). Catalysed by nucleoside-diphosphate kinase: MOV08_22325, ndk.
5. New starting compound: CDP => dCDP. dCDP + Thioredoxin disulfide + H2O <=> Thioredoxin + CDP (R02024, EC 1.17.4.1). Catalysed by ribonucleoside-diphosphate reductase alpha chain: MOV08_12570, MOV08_15185; ribonucleoside-diphosphate reductase beta chain: MOV08_15190.
6. dCDP => dCTP. ATP + dCDP <=> ADP + dCTP (R02326, EC 2.7.4.6). Catalysed by nucleoside-diphosphate kinase: MOV08_22325, ndk.
7. New starting compound: UDP => dUDP. dUDP + Thioredoxin disulfide + H2O <=> Thioredoxin + UDP (R02018, EC 1.17.4.1). Catalysed by ribonucleoside-diphosphate reductase alpha chain: MOV08_12570, MOV08_15185; ribonucleoside-diphosphate reductase beta chain: MOV08_15190.
8. dUDP => dUTP. ATP + dUDP <=> ADP + dUTP (R02331, EC 2.7.4.6). Catalysed by nucleoside-diphosphate kinase: MOV08_22325, ndk.

Guanine ribonucleotide degradation, GMP => Urate (module M00959, partly present):
1. GMP => Guanosine. GMP + H2O <=> Guanosine + Orthophosphate (R01227, EC 3.1.3.5). Catalysed by 5'-nucleotidase: MOV08_18340, MOV08_32735; 5'-nucleotidase: MOV08_26410.
2. Guanosine <=> Guanine. Guanosine + Orthophosphate <=> Guanine + alpha-D-Ribose 1-phosphate (R02147, EC 2.4.2.1). Catalysed by purine-nucleoside phosphorylase: MOV08_16660; purine-nucleoside/S-methyl-5'-thioadenosine phosphorylase / adenosine deaminase: pgeF.
3. Guanine => Xanthine. Reaction R01676. No gene is listed for this step.
4. Xanthine => Urate. Reaction R02103 (MOV08_11310, MOV08_39540, MOV08_11315, MOV08_39545, MOV08_11320, MOV08_39550), as in step 1 of module M00546.

Further reactions:
* D-Ribose 5-phosphate => 5-Phospho-alpha-D-ribose 1-diphosphate. ATP + D-Ribose 5-phosphate <=> AMP + 5-Phospho-alpha-D-ribose 1-diphosphate (R01049, EC 2.7.6.1). Catalysed by ribose-phosphate pyrophosphokinase: MOV08_25020.
* 1-(5'-Phosphoribosyl)-5-amino-4-imidazolecarboxamide <=> 5-Amino-4-imidazolecarboxyamide. 1-(5'-Phosphoribosyl)-5-amino-4-imidazolecarboxamide + Diphosphate <=> 5-Amino-4-imidazolecarboxyamide + 5-Phospho-alpha-D-ribose 1-diphosphate (R04378, EC 2.4.2.7). Catalysed by adenine phosphoribosyltransferase: MOV08_33245.
* Adenine => Hypoxanthine. Adenine + H2O <=> Hypoxanthine + Ammonia (R01244, EC 3.5.4.2). Catalysed by adenine deaminase: MOV08_28090.
* Hypoxanthine => IMP. IMP + Diphosphate <=> Hypoxanthine + 5-Phospho-alpha-D-ribose 1-diphosphate (R01132, EC 2.4.2.8). Catalysed by hypoxanthine phosphoribosyltransferase: hpt (MOV08_19090).
* Adenine <=> Deoxyadenosine. Deoxyadenosine + Orthophosphate <=> Adenine + 2-Deoxy-D-ribose 1-phosphate (R02557, EC 2.4.2.1). Catalysed by purine-nucleoside phosphorylase: MOV08_16660.
* dAMP <=> dADP. ATP + dAMP <=> ADP + dADP (R01547, EC 2.7.4.3). Catalysed by adenylate kinase: MOV08_23795.
* dAMP <=> Deoxyadenosine. dAMP + H2O <=> Deoxyadenosine + Orthophosphate (R02088, EC 3.1.3.5). Catalysed by 5'-nucleotidase: MOV08_18340, MOV08_32735; 5'-nucleotidase: MOV08_26410.
* Deoxyadenosine => Deoxyinosine. Deoxyadenosine + H2O <=> Deoxyinosine + Ammonia (R02556, EC 3.5.4.4). Catalysed by adenosine deaminase: MOV08_07895, MOV08_16775, MOV08_23600, MOV08_36370.
* Deoxyinosine <=> Hypoxanthine. Deoxyinosine + Orthophosphate <=> Hypoxanthine + 2-Deoxy-D-ribose 1-phosphate (R02748, EC 2.4.2.1). Catalysed by purine-nucleoside phosphorylase: MOV08_16660.
* AMP <=> Adenine. AMP + Diphosphate <=> Adenine + 5-Phospho-alpha-D-ribose 1-diphosphate (R00190, EC 2.4.2.7). Catalysed by adenine phosphoribosyltransferase: MOV08_33245.
* Inosine => Hypoxanthine. Inosine + H2O <=> Hypoxanthine + D-Ribose (R01770, EC 3.2.2.2). Catalysed by inosine/uridine nucleosidase: MOV08_06685.
* Adenosine <=> AMP. ATP + Adenosine <=> ADP + AMP (R00185, EC 2.7.1.20). Catalysed by adenosine kinase: MOV08_29610.
* Adenosine <=> Adenine. Adenosine + Orthophosphate <=> Adenine + alpha-D-Ribose 1-phosphate (R01561, EC 2.4.2.1). Catalysed by purine-nucleoside phosphorylase: MOV08_16660; purine-nucleoside/S-methyl-5'-thioadenosine phosphorylase / adenosine deaminase: pgeF.
* Xanthine => Xanthosine 5'-phosphate. Xanthosine 5'-phosphate + Diphosphate <=> Xanthine + 5-Phospho-alpha-D-ribose 1-diphosphate (R02142, EC 2.4.2.8). Catalysed by hypoxanthine phosphoribosyltransferase: hpt.
* Xanthosine 5'-phosphate => Xanthosine. Xanthosine 5'-phosphate + H2O <=> Xanthosine + Orthophosphate (R02719, EC 3.1.3.5). Catalysed by 5'-nucleotidase: MOV08_18340, MOV08_32735; 5'-nucleotidase: MOV08_26410.
* Xanthosine <=> Xanthine. Xanthosine + Orthophosphate <=> Xanthine + alpha-D-Ribose 1-phosphate (R02297, EC 2.4.2.1). Catalysed by purine-nucleoside phosphorylase: MOV08_16660.
* (S)-Allantoin <=> (R)(-)-Allantoin (R03925, EC 5.1.99.3). Catalysed by allantoin racemase: MOV08_10880.
* Urea => HCO3- + Ammonia. Urea + 2 H2O <=> HCO3- + 2 Ammonia (R13420, EC 3.5.1.5). Catalysed by urease subunit alpha: MOV08_01690, MOV08_05765, MOV08_07205, MOV08_13830; urease subunit gamma: MOV08_05775; urease subunit gamma/beta: ureA (MOV08_01685), MOV08_07210, ureA (MOV08_13835).
* ADP => P1,P4-Bis(5'-adenosyl)tetraphosphate. ADP + ATP <=> Orthophosphate + P1,P4-Bis(5'-adenosyl)tetraphosphate (R00126, EC 2.7.7.53). Catalysed by ATP adenylyltransferase: MOV08_33155.
* ATP => 3',5'-Cyclic AMP. ATP <=> 3',5'-Cyclic AMP + Diphosphate (R00089, EC 4.6.1.1). Catalysed by adenylate cyclase: MOV08_16580; adenylate cyclase, class 2: MOV08_27910.
* GMP => IMP. IMP + Ammonia + NADP+ <=> GMP + NADPH + H+ (R01134, EC 1.7.1.7). Catalysed by GMP reductase: MOV08_33495.
* Guanine => GMP. GMP + Diphosphate <=> Guanine + 5-Phospho-alpha-D-ribose 1-diphosphate (R01229, EC 2.4.2.8). Catalysed by hypoxanthine phosphoribosyltransferase: hpt.
* dGTP => dGMP. dGTP + H2O <=> dGMP + Diphosphate (R01855, EC 3.6.1.-). Catalysed by XTP/dITP diphosphohydrolase: rdgB (MOV08_26245).
* dGMP <=> Deoxyguanosine. dGMP + H2O <=> Deoxyguanosine + Orthophosphate (R01968, EC 3.1.3.5). Catalysed by 5'-nucleotidase: MOV08_18340, MOV08_32735; 5'-nucleotidase: MOV08_26410.
* dGMP <=> dGDP. ATP + dGMP <=> ADP + dGDP (R02090, EC 2.7.4.8). Catalysed by guanylate kinase: gmk.
* N6-Succino-2-amino-2'-deoxyadenylate => dZMP. N6-Succino-2-amino-2'-deoxyadenylate <=> dZMP + Fumarate (R12851, EC 4.3.2.2). Catalysed by adenylosuccinate lyase: purB.
* dZMP => dZDP. dZMP + ATP <=> dZDP + ADP (R12852, EC 2.7.4.8). Catalysed by guanylate kinase: gmk.
* dZDP => dZTP. dZDP + ATP <=> dZTP + ADP (R12853, EC 2.7.4.6). Catalysed by nucleoside-diphosphate kinase: MOV08_22325, ndk.
* Deoxyguanosine <=> Guanine. Deoxyguanosine + Orthophosphate <=> Guanine + 2-Deoxy-D-ribose 1-phosphate (R01969, EC 2.4.2.1). Catalysed by purine-nucleoside phosphorylase: MOV08_16660.
* dGTP => Deoxyguanosine. dGTP + H2O <=> Deoxyguanosine + Triphosphate (R01856, EC 3.1.5.1). Catalysed by dGTPase: MOV08_28105.
* GTP => Guanosine 3'-diphosphate 5'-triphosphate. ATP + GTP <=> AMP + Guanosine 3'-diphosphate 5'-triphosphate (R00429, EC 2.7.6.5). Catalysed by GTP diphosphokinase / guanosine-3',5'-bis(diphosphate) 3'-diphosphatase: MOV08_12625, MOV08_33250.
* Guanosine 3'-diphosphate 5'-triphosphate <=> Guanosine 3',5'-bis(diphosphate). Guanosine 3'-diphosphate 5'-triphosphate + H2O <=> Guanosine 3',5'-bis(diphosphate) + Orthophosphate (R03409, EC 3.6.1.11, 3.6.1.40). Catalysed by exopolyphosphatase / guanosine-5'-triphosphate,3'-diphosphate pyrophosphatase: MOV08_18815, MOV08_25190.
* Guanosine 3',5'-bis(diphosphate) <=> GDP. Guanosine 3',5'-bis(diphosphate) + H2O <=> GDP + Diphosphate (R00336, EC 3.1.7.2). Catalysed by GTP diphosphokinase / guanosine-3',5'-bis(diphosphate) 3'-diphosphatase: MOV08_12625, MOV08_33250.
* GTP => 3',5'-Cyclic GMP. GTP <=> 3',5'-Cyclic GMP + Diphosphate (R00434, EC 4.6.1.1). Catalysed by adenylate cyclase: MOV08_16580; adenylate cyclase, class 2: MOV08_27910.
* IDP <=> ITP. ATP + IDP <=> ADP + ITP (R00722, EC 2.7.4.6). Catalysed by nucleoside-diphosphate kinase: MOV08_22325, ndk.
* ITP => IMP. ITP + H2O <=> IMP + Diphosphate (R00720, EC 3.6.1.66). Catalysed by XTP/dITP diphosphohydrolase: rdgB.
* XTP => Xanthosine 5'-phosphate. XTP + H2O <=> Xanthosine 5'-phosphate + Diphosphate (R02720, EC 3.6.1.66). Catalysed by XTP/dITP diphosphohydrolase: rdgB.
* dIDP <=> dITP. ATP + dIDP <=> ADP + dITP (R03530, EC 2.7.4.6). Catalysed by nucleoside-diphosphate kinase: MOV08_22325, ndk.
* dITP => 2'-Deoxyinosine 5'-phosphate. dITP + H2O <=> 2'-Deoxyinosine 5'-phosphate + Diphosphate (R03531, EC 3.6.1.66). Catalysed by XTP/dITP diphosphohydrolase: rdgB.
* 2',3'-Cyclic AMP => 3'-AMP. 2',3'-Cyclic AMP + H2O <=> 3'-AMP (R03537, EC 3.1.4.16). Catalysed by 2',3'-cyclic-nucleotide 2'-phosphodiesterase / 3'-nucleotidase: MOV08_30345.
* 3'-AMP => Adenosine. 3'-AMP + H2O <=> Adenosine + Orthophosphate (R01562, EC 3.1.3.6). Catalysed by 2',3'-cyclic-nucleotide 2'-phosphodiesterase / 3'-nucleotidase: MOV08_30345.
* 2',3'-Cyclic GMP => Guanosine 3'-phosphate. 2',3'-Cyclic GMP + H2O <=> Guanosine 3'-phosphate (R05135, EC 3.1.4.16). Catalysed by 2',3'-cyclic-nucleotide 2'-phosphodiesterase / 3'-nucleotidase: MOV08_30345.
* Guanosine 3'-phosphate => Guanosine. Guanosine 3'-phosphate + H2O <=> Guanosine + Orthophosphate (R02148, EC 3.1.3.6). Catalysed by 2',3'-cyclic-nucleotide 2'-phosphodiesterase / 3'-nucleotidase: MOV08_30345.
* Sulfate => Adenylyl sulfate. ATP + Sulfate <=> Diphosphate + Adenylyl sulfate (R00529, EC 2.7.7.4). Catalysed by sulfate adenylyltransferase subunit 1: MOV08_11440; sulfate adenylyltransferase subunit 2: cysD (MOV08_11435).
* Adenylyl sulfate => 3'-Phosphoadenylyl sulfate. ATP + Adenylyl sulfate <=> ADP + 3'-Phosphoadenylyl sulfate (R00509, EC 2.7.1.25). Catalysed by adenylylsulfate kinase: cysC (MOV08_11430).
* Adenylyl sulfate => P1,P4-Bis(5'-adenosyl)tetraphosphate. Adenylyl sulfate + ATP <=> Sulfate + P1,P4-Bis(5'-adenosyl)tetraphosphate (R01618, EC 2.7.7.53). Catalysed by ATP adenylyltransferase: MOV08_33155.

Compounds on the reference map, across all species:
ATP; ADP; CO2; Ammonia; AMP; GDP; Glycine; DNA; GTP; RNA; Glyoxylate; 3'-Phosphoadenylyl sulfate; Adenosine 3',5'-bisphosphate; Sulfate; L-Glutamine; ITP; Urea; IDP; D-Ribose 5-phosphate; 5-Phospho-alpha-D-ribose 1-diphosphate; IMP; dATP; GMP; Adenine; Carbamoyl phosphate; dADP; Oxalate; Adenosine; Adenylyl sulfate; Guanine; Hypoxanthine; dGTP; HCO3-; Inosine; ADP-ribose; Deoxyguanosine; dAMP; dGDP; dGMP; Urate; Xanthine; Guanosine; Allantoate; Deoxyadenosine; 3',5'-Cyclic AMP; (S)-Ureidoglycolate; alpha-D-Ribose 1-phosphate; Xanthosine 5'-phosphate; XTP; Oxalureate; 3',5'-Cyclic GMP; Guanosine 3',5'-bis(diphosphate); P1,P4-Bis(5'-adenosyl)tetraphosphate; P1,P4-Bis(5'-guanosyl) tetraphosphate; dIDP; dITP; 3'-AMP; Oxamate; Xanthosine; (S)-Ureidoglycine; (R)(-)-Allantoin; (S)-Allantoin; 2',3'-Cyclic AMP; N-Formiminoglycine; 5-Phosphoribosylamine; Aminoimidazole ribotide; Adenosine tetraphosphate; Inosine 5'-tetraphosphate; N6-(1,2-Dicarboxyethyl)-AMP; 5'-Phosphoribosylglycinamide; 5-Amino-4-imidazolecarboxyamide; 5'-Phosphoribosyl-N-formylglycinamide; P1,P4-Bis(5'-xanthosyl) tetraphosphate; Guanosine 3'-diphosphate 5'-triphosphate; 2-(Formamido)-N1-(5'-phosphoribosyl)acetamidine; 1-(5'-Phosphoribosyl)-5-amino-4-imidazolecarboxamide; 1-(5'-Phosphoribosyl)-5-formamido-4-imidazolecarboxamide; 1-(5-Phospho-D-ribosyl)-5-amino-4-imidazolecarboxylate; 1-(5'-Phosphoribosyl)-5-amino-4-(N-succinocarboxamide)-imidazole; 5-Aminoimidazole; Deoxyinosine; Urate-3-ribonucleoside; 5-Ureido-4-imidazole carboxylate; 5-Amino-4-imidazole carboxylate; Acetyl adenylate; Guanosine 3'-phosphate; 2',3'-Cyclic GMP; Imidazolone; 2'-Deoxyinosine 5'-phosphate; P1,P3-Bis(5'-adenosyl) triphosphate; 5'-Benzoylphosphoadenosine; 5'-Butyrylphosphoinosine; 5-Hydroxyisourate; 5-Hydroxy-2-oxo-4-ureido-2,5-dihydro-1H-imidazole-5-carboxylate; 5-Carboxyamino-1-(5-phospho-D-ribosyl)imidazole; N6-Succino-2-amino-2'-deoxyadenylate; dZMP; dZDP; dZTP; 8-Hydroxyadenine; 2,8-Dihydroxyadenine

Modules complete in this genome:
* De novo purine biosynthesis, PRPP + glutamine => IMP (M00048)
* Adenine ribonucleotide biosynthesis, IMP => ADP,ATP (M00049)
* Guanine ribonucleotide biosynthesis, IMP => GDP,GTP (M00050)
* Deoxyribonucleotide biosynthesis, ADP/GDP/CDP/UDP => dATP/dGTP/dCTP/dUTP (M00053)
* PRPP biosynthesis, ribose-5P => PRPP (M00005)
* Purine degradation, xanthine => urea (M00546)
* Adenine ribonucleotide degradation, AMP => Urate (M00958)

Related pathways:
* Pentose phosphate pathway; Arginine biosynthesis; Alanine, aspartate and glutamate metabolism; Glycine, serine and threonine metabolism; Histidine metabolism; Glyoxylate and dicarboxylate metabolism; Thiamine metabolism; Riboflavin metabolism; Folate biosynthesis
